A KEGG organism pathway
Organism: Variovorax paradoxus B4 (Prokaryotes > Bacteria > Betaproteobacteria > Variovorax)
The steps and any description are KEGG's general ones. This genome's genes are matched to them by orthology.

Genes
  VAPA_2c01180: putative alpha-methylacyl-CoA racemase [K01796; EC 5.1.99.4]
  fadD (VAPA_1c04710): long-chain-fatty-acid--CoA ligase FadD [K01897; EC 6.2.1.3]
  VAPA_1c13890: putative acyl-CoA ligase [K01897; EC 6.2.1.3]
  VAPA_1c19260: putative long-chain-fatty-acid--CoA ligase [K01897; EC 6.2.1.3]
  VAPA_1c49250: acyl-CoA ligase [K01897; EC 6.2.1.3]
  VAPA_1c49590: putative ligase [K01897; EC 6.2.1.3]
  VAPA_1c50670: putative acyl-CoA ligase [K01897; EC 6.2.1.3]
  VAPA_1c51180: putative acyl-CoA ligase [K01897; EC 6.2.1.3]
  VAPA_1c51950: putative acyl-CoA ligase [K01897; EC 6.2.1.3]
  VAPA_2c03570: putative acyl-CoA ligase [K01897; EC 6.2.1.3]
  VAPA_2c03700: putative long-chain-fatty-acid--CoA ligase [K01897; EC 6.2.1.3]
  VAPA_1c30160: putative malonyl-CoA decarboxylase [K01578; EC 4.1.1.9]
  VAPA_1c26480: putative aminotransferase, class 5 [K00830; EC 2.6.1.44, 2.6.1.45, 2.6.1.51]
  icd (VAPA_1c29030): isocitrate dehydrogenase [NADP] Icd [K00031; EC 1.1.1.42]
  VAPA_1c05330: putative pyruvate carboxyltransferase [K01640; EC 4.1.3.4]
  VAPA_1c18430: putative hydroxymethylglutaryl-CoA lyase [K01640; EC 4.1.3.4]
  VAPA_1c33760: putative hydroxymethylglutaryl-CoA lyase [K01640; EC 4.1.3.4]
  mvaB (VAPA_1c48640): hydroxymethylglutaryl-CoA lyase MvaB [K01640; EC 4.1.3.4]
  katE (VAPA_1c05820): catalase HPII [K03781; EC 1.11.1.6]
  katA1 (VAPA_2c09130): catalase KatA [K03781; EC 1.11.1.6]
  katA2 (VAPA_2c10530): catalase KatA [K03781; EC 1.11.1.6]
  VAPA_1c38360: putative superoxide dismutase [K04565; EC 1.15.1.1]
  sodB1 (VAPA_1c29070): superoxide dismutase SodB [K04564; EC 1.15.1.1]
  sodB2 (VAPA_1c51870): superoxide dismutase [K04564; EC 1.15.1.1]

The pathway described above: Peroxisome - Variovorax paradoxus B4
KEGG pathway vpd04146
Class: Cellular Processes > Transport and catabolism

Peroxisomes are essential organelles that play a key role in redox signalling and lipid homeostasis. They contribute to many crucial metabolic processes such as fatty acid oxidation, biosynthesis of ether lipids and free radical detoxification. The biogenesis of peroxisomes starts with the early peroxins PEX3, PEX16 and PEX19 and proceeds via several steps. The import of membrane proteins into peroxisomes needs PEX19 for recognition, targeting and insertion via docking at PEX3. Matrix proteins in the cytosol are recognized by peroxisomal targeting signals (PTS) and transported to the docking complex at the peroxisomal membrane. Peroxisomes' deficiencies lead to severe and often fatal inherited peroxisomal disorders (PD). PDs are usually classified in two groups. The first group is disorders of peroxisome biogenesis which include Zellweger syndrome, and the second group is single peroxisomal enzyme deficiencies.
